IMP biosynthesis via de novo pathway in Hornefia butyriciproducens

Class: Purine metabolism. Proteins placed by automatic annotation (unreviewed entries).

Sub-pathway: N(1)-(5-phospho-D-ribosyl)glycinamide from 5-phospho-alpha-D-ribose 1-diphosphate
Step 1 of 2: amidophosphoribosyltransferase (EC 2.4.2.14). Genes: FYJ64_02265 (A0A6L5Y302), purF (FYJ64_07190, A0A6L5Y5J6)
  5-phospho-beta-D-ribosylamine + L-glutamate + diphosphate = 5-phospho-alpha-D-ribose 1-diphosphate + L-glutamine + H2O [RHEA:14905]
Step 2 of 2: phosphoribosylamine--glycine ligase (EC 6.3.4.13). Genes: purD (FYJ64_07215, A0A6L5Y614)
  5-phospho-beta-D-ribosylamine + glycine + ATP = N(1)-(5-phospho-beta-D-ribosyl)glycinamide + ADP + phosphate + H(+) [RHEA:17453]

Sub-pathway: N(2)-formyl-N(1)-(5-phospho-D-ribosyl)glycinamide from N(1)-(5-phospho-D-ribosyl)glycinamide (10-formyl THF route)
Step 1 of 1: phosphoribosylglycinamide formyltransferase 1 (EC 2.1.2.2). Genes: purN (FYJ64_07200, A0A6L5Y649)
  N(1)-(5-phospho-beta-D-ribosyl)glycinamide + (6R)-10-formyltetrahydrofolate = N(2)-formyl-N(1)-(5-phospho-beta-D-ribosyl)glycinamide + (6S)-5,6,7,8-tetrahydrofolate + H(+) [RHEA:15053]

Sub-pathway: 5-amino-1-(5-phospho-D-ribosyl)imidazole from N(2)-formyl-N(1)-(5-phospho-D-ribosyl)glycinamide
Step 2 of 2: phosphoribosylformylglycinamidine cyclo-ligase (EC 6.3.3.1). Genes: purM (FYJ64_07195, A0A6L5Y6M0)
  2-formamido-N(1)-(5-O-phospho-beta-D-ribosyl)acetamidine + ATP = 5-amino-1-(5-phospho-beta-D-ribosyl)imidazole + ADP + phosphate + H(+) [RHEA:23032]

Sub-pathway: 5-amino-1-(5-phospho-D-ribosyl)imidazole-4-carboxylate from 5-amino-1-(5-phospho-D-ribosyl)imidazole (N5-CAIR route)
Step 2 of 2: 5-(carboxyamino)imidazole ribonucleotide mutase (EC 5.4.99.18). Genes: purE (FYJ64_07185, A0A6L5Y680)
  5-carboxyamino-1-(5-phospho-D-ribosyl)imidazole + H(+) = 5-amino-1-(5-phospho-D-ribosyl)imidazole-4-carboxylate [RHEA:13193]

Sub-pathway: 5-amino-1-(5-phospho-D-ribosyl)imidazole-4-carboxamide from 5-amino-1-(5-phospho-D-ribosyl)imidazole-4-carboxylate
Step 1 of 2: phosphoribosylaminoimidazolesuccinocarboxamide synthase (EC 6.3.2.6). Genes: purC (FYJ64_01440, A0A6L5Y2H8)
  5-amino-1-(5-phospho-D-ribosyl)imidazole-4-carboxylate + L-aspartate + ATP = (2S)-2-[5-amino-1-(5-phospho-beta-D-ribosyl)imidazole-4-carboxamido]succinate + ADP + phosphate + 2 H(+) [RHEA:22628]
Step 2 of 2: adenylosuccinate lyase (EC 4.3.2.2). Genes: FYJ64_09550 (A0A6L5Y7S4)
  N(6)-(1,2-dicarboxyethyl)-AMP = fumarate + AMP [RHEA:16853]
  (2S)-2-[5-amino-1-(5-phospho-beta-D-ribosyl)imidazole-4-carboxamido]succinate = 5-amino-1-(5-phospho-beta-D-ribosyl)imidazole-4-carboxamide + fumarate [RHEA:23920]
